Pathway: Galactose metabolism - Bacteroides cellulosilyticus
KEGG pathway bcel00052
Organism: Bacteroides cellulosilyticus (Prokaryotes > Bacteria > Bacteroidota > Bacteroides)
Derived from the reference map by orthology, which does not show that the pathway is active here.
Class: Metabolism > Carbohydrate metabolism

UDP-Galf biosynthesis, UDP-Glc => UDP-Galf (module M01004, complete in this genome):
1) UDP-glucose <=> UDP-alpha-D-galactose (R00291, EC 5.1.3.2). Catalysed by UDP-glucose 4-epimerase: lnpD (BcellWH2_00556).
2) UDP-alpha-D-galactose <=> UDP-alpha-D-galactofuranose (R00505, EC 5.4.99.9). Catalysed by UDP-galactopyranose mutase: glf_1 (BcellWH2_00493), glf_2 (BcellWH2_03834).

Galactose degradation, Leloir pathway, galactose => alpha-D-glucose-1P (module M00632, partly present):
1) D-Galactose <=> alpha-D-Galactose (R10619, EC 5.1.3.3). Catalysed by aldose 1-epimerase: mro_1 (BcellWH2_00917), mro_2 (BcellWH2_00928), mro_3 (BcellWH2_01700), mro_4 (BcellWH2_03024).
2) alpha-D-Galactose => alpha-D-Galactose 1-phosphate. ATP + alpha-D-Galactose <=> ADP + alpha-D-Galactose 1-phosphate (R01092, EC 2.7.1.6). Catalysed by galactokinase: galK (BcellWH2_00919).
3) alpha-D-Galactose 1-phosphate + UDP-glucose <=> UDP-alpha-D-galactose + D-Glucose 1-phosphate. Reaction R00955. No gene is listed for this step.
4) UDP-alpha-D-galactose <=> UDP-glucose. Reaction R00291 (lnpD), as in step 1 of module M01004.

Further reactions:
- D-Tagatose 6-phosphate <=> D-Tagatose 1,6-bisphosphate. D-Tagatose 6-phosphate + ATP <=> D-Tagatose 1,6-bisphosphate + ADP (R03236, EC 2.7.1.11). Catalysed by 6-phosphofructokinase 1: pfkA_1 (BcellWH2_01539); ATP-dependent phosphofructokinase / diphosphate-dependent phosphofructokinase: pfkA_2 (BcellWH2_02479).
- D-Tagatose 6-phosphate <=> D-Tagatose 1,6-bisphosphate. CTP + D-Tagatose 6-phosphate <=> CDP + D-Tagatose 1,6-bisphosphate (R03237, EC 2.7.1.11). Catalysed by 6-phosphofructokinase 1: pfkA_1.
- D-Tagatose 6-phosphate <=> D-Tagatose 1,6-bisphosphate. UTP + D-Tagatose 6-phosphate <=> UDP + D-Tagatose 1,6-bisphosphate (R03238, EC 2.7.1.11). Catalysed by 6-phosphofructokinase 1: pfkA_1.
- D-Tagatose 6-phosphate <=> D-Tagatose 1,6-bisphosphate. ITP + D-Tagatose 6-phosphate <=> IDP + D-Tagatose 1,6-bisphosphate (R03239, EC 2.7.1.11). Catalysed by 6-phosphofructokinase 1: pfkA_1.
- D-Galactose <=> D-Tagatose (R13545, EC 5.3.1.4). Catalysed by L-arabinose isomerase: araA (BcellWH2_00932), BcellWH2_02286.
- Lactose => alpha-D-Glucose + D-Galactose. Lactose + H2O <=> alpha-D-Glucose + D-Galactose (R01678, EC 3.2.1.23). Catalysed by beta-galactosidase: lacZ_1 (BcellWH2_00379), lacZ_2 (BcellWH2_00901), lacZ_3 (BcellWH2_00902), lacZ_4 (BcellWH2_01162), lacZ_5 (BcellWH2_01188), lacZ_6 (BcellWH2_01292), lacZ_7 (BcellWH2_01648), lacZ_8 (BcellWH2_01824), ebgA_1 (BcellWH2_01825), lacZ_9 (BcellWH2_02118), lacZ_10 (BcellWH2_02350), lacZ_11 (BcellWH2_02368), lacZ_12 (BcellWH2_02406), lacZ_13 (BcellWH2_02541), lacZ_14 (BcellWH2_02698), ebgA_3 (BcellWH2_02728), lacZ_15 (BcellWH2_02841), lacZ_16 (BcellWH2_02971), lacZ_18 (BcellWH2_03316), ebgA_5 (BcellWH2_03347), lacZ_19 (BcellWH2_03601), lacZ_20 (BcellWH2_03602), ebgA_6 (BcellWH2_04834), lacZ_25 (BcellWH2_04842), lacZ_26 (BcellWH2_04894), lacZ_28 (BcellWH2_04940).
- alpha-D-Glucose <=> alpha-D-Glucose 6-phosphate. ATP + alpha-D-Glucose <=> ADP + alpha-D-Glucose 6-phosphate (R01786, EC 2.7.1.2). Catalysed by glucokinase: glkA (BcellWH2_01707), nagK_2 (BcellWH2_01739), glcK_1 (BcellWH2_02054), glcK_2 (BcellWH2_04070).
- Galactan => D-Galactose. Galactan + H2O <=> D-Galactose + Galactan (R01105, EC 3.2.1.23). Catalysed by beta-galactosidase: lacZ_1, lacZ_2, lacZ_3, lacZ_4, lacZ_5, lacZ_6, lacZ_7, lacZ_8, ebgA_1, lacZ_9, lacZ_10, lacZ_11, lacZ_12, lacZ_13, lacZ_14, ebgA_3, lacZ_15, lacZ_16, lacZ_18, ebgA_5, lacZ_19, lacZ_20, ebgA_6, lacZ_25, lacZ_26, lacZ_28; beta-galactosidase: bgaA_1 (BcellWH2_01578), bga_1 (BcellWH2_01632), bgaA_2 (BcellWH2_02967), BcellWH2_04233.
- alpha-D-Galactosyl-(1->3)-1D-myo-inositol <=> D-Galactose + myo-Inositol. alpha-D-Galactosyl-(1->3)-1D-myo-inositol + H2O <=> myo-Inositol + D-Galactose (R01194, EC 3.2.1.22). Catalysed by alpha-galactosidase: rafA_1 (BcellWH2_00425), agaA_1 (BcellWH2_00729), rafA_2 (BcellWH2_01206), rafA_3 (BcellWH2_01331), agaA_2 (BcellWH2_02847), rafA_4 (BcellWH2_03485).
- Raffinose => Sucrose. Raffinose + H2O <=> D-Galactose + Sucrose (R01103, EC 3.2.1.22). Catalysed by alpha-galactosidase: rafA_1, agaA_1, rafA_2, rafA_3, agaA_2, rafA_4.
- Sucrose => D-Glucose + D-Fructose. Sucrose + H2O <=> D-Fructose + D-Glucose (R00801, EC 3.2.1.20, 3.2.1.26). Catalysed by alpha-glucosidase: BcellWH2_01208, BcellWH2_01209, BcellWH2_02002, BcellWH2_02703, BcellWH2_03180, BcellWH2_04264, BcellWH2_04493, BcellWH2_04823, BcellWH2_04836, yicI_10 (BcellWH2_05313); beta-fructofuranosidase: scrB (BcellWH2_01342).
- Raffinose => Melibiose. Raffinose + H2O <=> Melibiose + D-Fructose (R02410, EC 3.2.1.26). Catalysed by beta-fructofuranosidase: scrB.
- Melibiose => D-Galactose + D-Glucose. Melibiose + H2O <=> D-Galactose + D-Glucose (R01101, EC 3.2.1.22). Catalysed by alpha-galactosidase: rafA_1, agaA_1, rafA_2, rafA_3, agaA_2, rafA_4.
- Stachyose => D-Galactose + Raffinose. Stachyose + H2O <=> Raffinose + D-Galactose (R03634, EC 3.2.1.22). Catalysed by alpha-galactosidase: rafA_1, agaA_1, rafA_2, rafA_3, agaA_2, rafA_4.
- Stachyose => D-Gal alpha 1->6D-Gal alpha 1->6D-Glucose. Stachyose + H2O <=> D-Gal alpha 1->6D-Gal alpha 1->6D-Glucose + D-Fructose (R03635, EC 3.2.1.26). Catalysed by beta-fructofuranosidase: scrB.
- D-Gal alpha 1->6D-Gal alpha 1->6D-Glucose => Melibiose + D-Galactose. D-Gal alpha 1->6D-Gal alpha 1->6D-Glucose + H2O <=> D-Galactose + Melibiose (R05549, EC 3.2.1.22). Catalysed by alpha-galactosidase: rafA_1, agaA_1, rafA_2, rafA_3, agaA_2, rafA_4.
- D-Glucose 1-phosphate <=> alpha-D-Glucose 6-phosphate (R00959, EC 5.4.2.2). Catalysed by phosphoglucomutase: pgcA (BcellWH2_05137).
- 3-beta-D-Galactosyl-sn-glycerol <=> Glycerol + D-Galactose. 3-beta-D-Galactosyl-sn-glycerol + H2O <=> D-Galactose + Glycerol (R01104, EC 3.2.1.22). Catalysed by alpha-galactosidase: rafA_1, agaA_1, rafA_2, rafA_3, agaA_2, rafA_4.
- Epimelibiose <=> D-Mannose + D-Galactose. Epimelibiose + H2O <=> D-Mannose + D-Galactose (R01329, EC 3.2.1.22). Catalysed by alpha-galactosidase: rafA_1, agaA_1, rafA_2, rafA_3, agaA_2, rafA_4.
- Melibiitol <=> D-Sorbitol + D-Galactose. Melibiitol + H2O <=> D-Sorbitol + D-Galactose (R02926, EC 3.2.1.22). Catalysed by alpha-galactosidase: rafA_1, agaA_1, rafA_2, rafA_3, agaA_2, rafA_4.

Modules complete in this genome:
- UDP-Galf biosynthesis, UDP-Glc => UDP-Galf (M01004)
